754.3 (emmamglass/Bacterial_Pathogens_GENRE_Database): Glyoxylate and dicarboxylate metabolism
Organism: Pasteurella dagmatis
10 reactions and 16 genes.
The model file names no subsystems; reactions are grouped by the subsystem or pathway that their identifiers have in BiGG, VMH, KEGG or MetaCyc, so a group may be only a fragment of its pathway.
Identifiers like dai:Desaci_0970 are KEGG genes, often of other species, which seem to stand in for this genome's matching genes.

reaction | equation | compartment | EC | gene rule | PMID
2-Keto-4-Hydroxyglutaric Aldolase | 4-Hydroxy-2-oxoglutarate <-> Pyruvate + Glyoxalate | cytosol | 4.1.3.16, 4.1.3.42 | pdag:4362423_00172 | -
Glycolate dehydrogenase (NAD) | NAD + Glycolate <-> NADH + Glyoxalate + H+ | cytosol | 1.1.1.26, 1.1.1.29, 1.1.99.14 | pdag:4362423_00913 | -
Phosphoglycolate Phosphatase, Glyoxysomal | 2-Phosphoglycolate + H2O -> Phosphate + Glycolate | cytosol | 3.1.3.18 | pdag:4362423_01672 | -
(S)-2-Hydroxy-Acid Oxidase | O2 + Glycolate -> H2O2 + Glyoxalate | cytosol | 1.1.3.15 | dai:Desaci_0970 or taa:NMY3_00470 or bon:A361_04845 | -
CAT | 2 H2O2 -> 2 H2O + O2 | cytosol | 1.11.1.21, 1.11.1.6 | pdag:4362423_01334 | -
1,2-Ethanediol:Nad+ Oxidoreductase | 1,2-Ethanediol + NAD <-> NADH + H+ + Glycolaldehyde | cytosol | 1.1.1.77 | pdag:4362423_01526 | -
Glycolaldehyde Dehydrogenase | Glycolaldehyde + H2O + NAD -> NADH + 2 H+ + Glycolate | cytosol | 1.2.1.21 | pdag:4362423_01527 | -
Formyltetrahydrofolate Hydrolase | H2O + 10-Formyltetrahydrofolate <-> Formate + H+ + Tetrahydrofolate | cytosol | 3.5.1.10 | pdag:4362423_01068 | -
Nad+ Oxidoreductase | NAD + Formate -> NADH + CO2 | cytosol | 1.17.1.9, 1.2.1.2 | pdag:4362423_00885 or pmp:Pmu_04710 or pdag:4362423_00886 or tos:Theos_1375 | -
Aminomethyltransferase | Glycine + Tetrahydrofolate + NAD <-> NADH + CO2 + NH3 + 5-10-Methylenetetrahydrofolate | cytosol | 1.4.4.2, 1.8.1.4, 2.1.2.10 | pdag:4362423_00573 or msd:MYSTI_06963 | -